L-methionine biosynthesis via de novo pathway in [Clostridium] cellulosi

Class: Amino-acid biosynthesis. Proteins placed by automatic annotation (unreviewed entries).

Sub-pathway: L-homoserine from L-aspartate
Step 1 of 3: aspartate kinase (EC 2.7.2.4). Genes: lysC (CCDG5_0137, A0A078KI97)
  L-aspartate + ATP = 4-phospho-L-aspartate + ADP [RHEA:23776]
Step 3 of 3: homoserine dehydrogenase (EC 1.1.1.3). Genes: CCDG5_0139 (A0A078KLF9)
  L-homoserine + NADP(+) = L-aspartate 4-semialdehyde + NADPH + H(+) [RHEA:15761]

Sub-pathway: O-acetyl-L-homoserine from L-homoserine
Step 1 of 1: homoserine O-acetyltransferase (EC 2.3.1.31). Genes: metA (CCDG5_0089, A0A078KQ47)
  L-homoserine + acetyl-CoA = O-acetyl-L-homoserine + CoA [RHEA:13701]
